# External stimuli response > pathogen > pattern-triggered immunity (PTI) network > bacterial elicitor response > FLS2-BAK1 flagellin receptor complex > co-receptor kinase component (BAK1)

Organism: Brassica rapa
Source: MapMan bin assignment (PLAZA 5.0)

Genes assigned to this bin (8):
BraA01t00468Z, BraA03t13641Z, BraA03t15238Z, BraA04t17448Z, BraA07t28385Z, BraA07t30692Z, BraA07t31363Z, BraA08t33713Z

Identifier: 26.9.1.1.1.2
Parent bin: External stimuli response > pathogen > pattern-triggered immunity (PTI) network > bacterial elicitor response > FLS2-BAK1 flagellin receptor complex
